Spermidine biosynthesis in Burkholderia diffusa

Class: Amine and polyamine biosynthesis. Proteins placed by automatic annotation (unreviewed entries).

Sub-pathway: spermidine from putrescine
Step 1 of 1: spermidine synthase (EC 2.5.1.16). Genes: speE (BDI24065_00701, A0A6P2HNK2), speE (BDI24065_03168, A0A6P2LKM1)
  S-adenosyl 3-(methylsulfanyl)propylamine + putrescine = S-methyl-5'-thioadenosine + spermidine + H(+) [RHEA:12721]
